Biotin biosynthesis in Candidatus Micrarchaeum A DKE

Genome GCF_016806735.1 (Other_Archaea); 1 of 8 orthologous groups present.

- UbiE, Ubiquinone/menaquinone biosynthesis C-methylase UbiE/MenG (COG2226): Micr_RS01450 (WP_203134887.1, 207 aa)
Not found in this genome: CypX (COG2124), BioW (COG1424), BioF (COG0156), BioA (COG0161), BioD (COG0132), BioB (COG0502), BirA2 (COG0340)
